Pathway: Necroptosis - Coturnix japonica (Japanese quail)
KEGG pathway cjo04217
Organism: Coturnix japonica (Japanese quail) (Eukaryotes > Animals > Birds > Galliformes)
Genes are placed on KEGG's reference pathway by orthology. The organism may not use every step.
Class: Cellular Processes > Cell growth and death

Necroptosis is a programmed form of necrosis. It can be initiated by different stimuli, such as tumor necrosis factor (TNF), TNF-related apoptosis-inducing ligand (TRAIL), Fas ligand (FasL), interferon (IFN), LPS, viral DNA or RNA, DNA-damage agent and requires the kinase activity of receptor-interacting protein 1 (RIPK1) and RIPK3. Its execution involves ROS generation, calcium overload, the opening of the mitochondrial permeability transition pore, mitochondrial fission, inflammatory response and chromatinolysis. Necroptosis participates in many pathogenesis of diseases, including neurological diseases, retinal disorders, acute kidney injury, inflammatory diseases and microbial infections.

[Interactions and regulation (reference wiring, genes placed by orthology)]
- Key: -> activation, -| inhibition, => induced expression, =| repressed expression, --- binding, -+- dissociation, ..> indirect effect, -/- lost interaction, ... state change.
- CYBB -> CAMK2D group (CAMK2D, CAMK2G, CAMK2B, CAMK2A)
- CAMK2D group -> the complex of SLC25A6/SLC25A5/SLC25A4 + VDAC1/VDAC2/VDAC3 + PPID (indirect effect)
- TNFSF10 -> 107314696 [TNFRSF10A_B]/107323583 [TNFRSF10A_B]
- 107314696 [TNFRSF10A_B]/107323583 [TNFRSF10A_B] -> RIPK1
- TNFRSF1A -> TRADD
- TRADD --- TRAF2/TRAF5; RIPK1
- TRAF2/TRAF5 --- the complex of BIRC2/XIAP + SHARPIN
- the complex of BIRC2/XIAP + SHARPIN -| RIPK1 (ubiquitination)
- SHARPIN --- BIRC2/XIAP; SPATA2L group (SPATA2L, SPATA2, 107323247 [SPATA2], 107319284 [SPATA2])
- SPATA2L group -> CYLD/107310621 [CYLD]
- CYLD/107310621 [CYLD] -> RIPK1
- FADD --- CASP8/107316524 [CASP8]
- CASP8/107316524 [CASP8] -| CYLD/107310621 [CYLD]; RIPK1
- CFLAR -| CASP8/107316524 [CASP8]
- the complex of VDAC1/VDAC2/VDAC3 + PPID --- SLC25A6/SLC25A5/SLC25A4
- IFNG/107306162 [IFNA] -> IFNAR1 group (IFNAR1, IFNAR2, IFNGR1, IFNGR2)
- IFNAR1 group -> JAK1 group (JAK1, JAK2, JAK3, TYK2)
- JAK1 group -> STAT1 group (STAT1, STAT2, STAT3, STAT4, STAT6, 107325190 [STAT5B])
- STAT1 group => EIF2AK2; RIPK1
- RIPK1 -| SLC25A6/SLC25A5/SLC25A4 (indirect effect)
- EIF2AK2 -> RIPK1
- USP21 -> RIPK1
- SQSTM1 -> RIPK1
- HSP90AB1/HSP90AA1 -> RIPK1
- Calcium cation -> PLA2G4F group (PLA2G4F, PLA2G4A, 107314826 [PLA2G4], 107314842 [PLA2G4], 107314843 [PLA2G4], 107314845 [PLA2G4], 107314846 [PLA2G4], 107314852 [PLA2G4], 107314717 [PLA2G4], 107314722 [PLA2G4]); CAPN1/CAPN11/CAPN2
- MAPK10/MAPK8/MAPK9 -| FTH1 (indirect effect)
- PARP1 -> Calcium cation
- CAPN1/CAPN11/CAPN2 -> BID
- TLR3 -> TICAM1
- HSP90AB1/HSP90AA1 -> MLKL
- MLKL -> PGAM5
- PGAM5 -> DNM1L (dephosphorylation)
- H2AZ1 group (H2AZ1, MACROH2A2, MACROH2A1, H2AZ2, H2AX, 107312385 [H2A], 107312387 [H2A], 107312394 [H2A], 107312539 [H2A], 107312548 [H2A], 107312618 [H2A], 107318436 [H2A], 107307028 [H2A], 107307040 [H2A], 107313874 [H2A], 107319847 [H2A]) --- the complex of AIFM1 + PPIA
- CHMP2A group (CHMP2A, CHMP2B, CHMP4B, CHMP4C, CHMP6, VPS4B, VPS4A, CHMP1B, CHMP1A, CHMP5, CHMP7) --- MLKL
- MLKL -> TRPM7
- 107322632 [CASP1] -> 107323637 [IL1B]

[Genes]
- TNFRSF1A (107319582): tumor necrosis factor receptor superfamily member 1A [K03158]
- TRADD (107319056): LOW QUALITY PROTEIN: tumor necrosis factor receptor type 1-associated DEATH domain protein [K03171]
- TRAF2 (107321623): TNF receptor-associated factor 2 isoform X1 [K03173; EC 2.3.2.27]
- TRAF5 (107311111): TNF receptor-associated factor 5 [K09849]
- RIPK1 (107309664): receptor-interacting serine/threonine-protein kinase 1 [K02861; EC 2.7.11.1]
- BIRC2 (107308397): baculoviral IAP repeat-containing protein 2 [K16060]
- XIAP (107312953): E3 ubiquitin-protein ligase XIAP [K04725; EC 2.3.2.27]
- SHARPIN (107307646): LOW QUALITY PROTEIN: ranBP-type and C3HC4-type zinc finger-containing protein 1-like [K10630; EC 2.3.2.31]
- 107323247: spermatogenesis-associated protein 2-like [K17595]
- SPATA2L (107319499): spermatogenesis-associated protein 2-like protein [K17595]
- 107319284: uncharacterized protein LOC107319284 [K17595]
- SPATA2 (107323181): spermatogenesis-associated protein 2 [K17595]
- 107310621: ubiquitin carboxyl-terminal hydrolase CYLD-like [K08601; EC 3.4.19.12]
- CYLD (107319020): ubiquitin carboxyl-terminal hydrolase CYLD isoform X1 [K08601; EC 3.4.19.12]
- FADD (107314471): FAS-associated death domain protein [K02373]
- CASP8 (107316523): caspase-8-like isoform X4 [K04398; EC 3.4.22.61]
- 107316524: caspase-8-like isoform X1 [K04398; EC 3.4.22.61]
- CFLAR (107316522): CASP8 and FADD-like apoptosis regulator [K04724]
- CYBB (107324446): cytochrome b-245 heavy chain isoform X1 [K21421; EC 1.-.-.-]
- CAMK2D (107313595): calcium/calmodulin-dependent protein kinase type II subunit delta isoform X1 [K04515; EC 2.7.11.17]
- CAMK2G (107315812): calcium/calmodulin-dependent protein kinase type II subunit gamma isoform X8 [K04515; EC 2.7.11.17]
- CAMK2B (107323605): calcium/calmodulin-dependent protein kinase type II subunit beta [K04515; EC 2.7.11.17]
- CAMK2A (107320147): calcium/calmodulin-dependent protein kinase type II subunit alpha isoform X1 [K04515; EC 2.7.11.17]
- SLC25A6 (107305856): ADP/ATP translocase 3 [K05863]
- SLC25A5 (107312944): ADP/ATP translocase 2 [K05863]
- SLC25A4 (107313279): ADP/ATP translocase 1 [K05863]
- PPID (107313014): peptidyl-prolyl cis-trans isomerase D [K05864; EC 5.2.1.8]
- VDAC1 (107320177): voltage-dependent anion-selective channel protein 1 [K05862]
- VDAC2 (107315829): voltage-dependent anion-selective channel protein 2 isoform X1 [K15040]
- VDAC3 (107323745): voltage-dependent anion-selective channel protein 3 isoform X1 [K15041]
- GLUD1 (107315563): glutamate dehydrogenase 1, mitochondrial [K00261; EC 1.4.1.3]
- GLUL (107317270): glutamine synthetase [K01915; EC 6.3.1.2]
- 107321620: glutamine synthetase isoform X2 [K01915; EC 6.3.1.2]
- PYGM (107307130): glycogen phosphorylase, muscle form-like [K00688; EC 2.4.1.1]
- 107310736: glycogen phosphorylase, brain form [K00688; EC 2.4.1.1]
- PYGL (107315529): glycogen phosphorylase, liver form [K00688; EC 2.4.1.1]
- MAPK10 (107313439): mitogen-activated protein kinase 10 isoform X1 [K04440; EC 2.7.11.24]
- MAPK8 (107315851): mitogen-activated protein kinase 8 [K04440; EC 2.7.11.24]
- MAPK9 (107320159): mitogen-activated protein kinase 9 isoform X1 [K04440; EC 2.7.11.24]
- FTH1 (107314460): ferritin heavy chain [K00522; EC 1.16.3.1]
- 107314826: cytosolic phospholipase A2 beta isoform X1 [K16342; EC 3.1.1.4]
- 107314842: cytosolic phospholipase A2 epsilon-like isoform X1 [K16342; EC 3.1.1.4]
- 107314843: cytosolic phospholipase A2 epsilon-like isoform X1 [K16342; EC 3.1.1.4]
- PLA2G4F (107314844): cytosolic phospholipase A2 zeta isoform X2 [K16342; EC 3.1.1.4]
- 107314845: cytosolic phospholipase A2 epsilon-like [K16342; EC 3.1.1.4]
- 107314846: cytosolic phospholipase A2 epsilon-like [K16342; EC 3.1.1.4]
- 107314852: cytosolic phospholipase A2 epsilon-like [K16342; EC 3.1.1.4]
- 107314717: cytosolic phospholipase A2 epsilon-like [K16342; EC 3.1.1.4]
- 107314722: cytosolic phospholipase A2 epsilon-like [K16342; EC 3.1.1.4]
- PLA2G4A (107317317): cytosolic phospholipase A2 [K16342; EC 3.1.1.4]
- CAPN1 (107307079): calpain-1 catalytic subunit [K01367; EC 3.4.22.52]
- CAPN11 (107311285): calpain-11 [K01367; EC 3.4.22.52]
- CAPN2 (107311033): calpain-2 catalytic subunit [K03853; EC 3.4.22.53]
- SMPD1 (107308580): sphingomyelin phosphodiesterase [K12350; EC 3.1.4.12]
- MLKL (107319074): mixed lineage kinase domain-like protein isoform X1 [K08849; EC 2.7.11.1]
- PGAM5 (107321069): serine/threonine-protein phosphatase PGAM5, mitochondrial isoform X1 [K15637; EC 3.1.3.16]
- DNM1L (107315715): dynamin-1-like protein isoform X1 [K17065; EC 3.6.5.5]
- 107322632: caspase-1-like isoform X2 [K01370; EC 3.4.22.36]
- 107323637: interleukin-1 beta [K04519]
- CHMP2A (107325867): charged multivesicular body protein 2a [K12191]
- CHMP2B (107322199): charged multivesicular body protein 2b [K12192]
- CHMP4B (107322863): charged multivesicular body protein 4b [K12194]
- CHMP4C (107310317): charged multivesicular body protein 4c isoform X1 [K24782]
- CHMP6 (107322258): charged multivesicular body protein 6 [K12195]
- VPS4B (107309630): vacuolar protein sorting-associated protein 4B [K12196]
- VPS4A (107319482): vacuolar protein sorting-associated protein 4A isoform X1 [K12196]
- CHMP1B (107312510): charged multivesicular body protein 1b [K12197]
- CHMP1A (107319441): charged multivesicular body protein 1a [K12197]
- CHMP5 (107309459): charged multivesicular body protein 5 [K12198]
- CHMP7 (107323627): charged multivesicular body protein 7 isoform X1 [K15053]
- TRPM7 (107318704): transient receptor potential cation channel subfamily M member 7 isoform X1 [K04982; EC 2.7.11.1]
- HMGB1 (107308252): LOW QUALITY PROTEIN: high mobility group protein B1 [K10802]
- TNFSF10 (107318308): tumor necrosis factor ligand superfamily member 10 isoform X1 [K04721]
- 107314696: uncharacterized protein LOC107314696 isoform X1 [K04722]
- 107323583: tumor necrosis factor receptor superfamily member 10B-like [K04722]
- FAS (107315904): tumor necrosis factor receptor superfamily member 6 isoform X1 [K04390]
- 107306162: interferon kappa-like [K05414]
- IFNG (107310263): interferon gamma [K04687]
- IFNAR1 (107322958): interferon alpha/beta receptor 1 isoform X1 [K05130]
- IFNAR2 (107322936): interferon alpha/beta receptor 2 isoform X1 [K05131]
- IFNGR1 (107311677): interferon gamma receptor 1 [K05132]
- IFNGR2 (107323014): interferon gamma receptor 2 [K05133]
- JAK1 (107317736): tyrosine-protein kinase JAK1 [K11217; EC 2.7.10.2]
- JAK2 (107306093): tyrosine-protein kinase JAK2 isoform X1 [K04447; EC 2.7.10.2]
- JAK3 (107325427): tyrosine-protein kinase JAK3 [K11218; EC 2.7.10.2]
- TYK2 (107307223): non-receptor tyrosine-protein kinase TYK2 [K11219; EC 2.7.10.2]
- STAT1 (107316322): signal transducer and activator of transcription 1-alpha/beta isoform X1 [K11220]
- STAT2 (107325845): signal transducer and activator of transcription 2 isoform X1 [K11221]
- STAT3 (107325206): signal transducer and activator of transcription 3 isoform X1 [K04692]
- STAT4 (107316323): signal transducer and activator of transcription 4 [K11222]
- 107325190: signal transducer and activator of transcription 5B isoform X1 [K11224]
- STAT6 (107325840): LOW QUALITY PROTEIN: signal transducer and activator of transcription 6 [K11225]
- EIF2AK2 (107311230): interferon-induced, double-stranded RNA-activated protein kinase isoform X1 [K16195; EC 2.7.11.1]
- TLR4 (107321682): toll-like receptor 4 [K10160]
- TICAM1 (107325399): TIR domain-containing adapter molecule 1 [K05842]
- TLR3 (107313669): toll-like receptor 3 [K05401]
- USP21 (107307337): LOW QUALITY PROTEIN: ubiquitin carboxyl-terminal hydrolase 21 [K21634; EC 3.4.19.12]
- SQSTM1 (107320123): sequestosome-1 isoform X1 [K14381]
- HSP90AB1 (107311298): heat shock protein HSP 90-beta [K04079]
- HSP90AA1 (107315273): heat shock protein HSP 90-alpha [K04079]
- TNFAIP3 (107311676): tumor necrosis factor alpha-induced protein 3 isoform X1 [K11859; EC 3.4.19.12]
- PARP1 (107310981): poly [ADP-ribose] polymerase 1 [K24070; EC 2.4.2.30]
- BID (107315130): BH3-interacting domain death agonist isoform X2 [K04726]
- AIFM1 (107312503): apoptosis-inducing factor 1, mitochondrial isoform X1 [K04727; EC 1.-.-.-]
- 107312385: histone H2A.J [K11251]
- 107312387: histone H2A-IV [K11251]
- 107312394: histone H2A-IV [K11251]
- 107312539: histone H2A-IV [K11251]
- 107312548: histone H2A-IV [K11251]
- 107312618: histone H2A-IV [K11251]
- 107318436: late histone H2A.2.2-like [K11251]
- 107307028: histone H2A, sperm-like [K11251]
- 107307040: histone H2A-beta, sperm-like [K11251]
- H2AZ1 (107313649): histone H2A.Z [K11251]
- MACROH2A2 (107315759): core histone macro-H2A.2 isoform X1 [K11251]
- 107313874: histone H2A, sperm-like [K11251]
- 107319847: histone H2A type 1 [K11251]
- MACROH2A1 (107320185): core histone macro-H2A.1 isoform X1 [K11251]
- H2AZ2 (107323601): histone H2A.V [K11251]
- H2AX (107324115): histone H2A [K11251]
- PPIA (107323604): peptidyl-prolyl cis-trans isomerase A [K03767; EC 5.2.1.8]
- BCL2 (107309650): apoptosis regulator Bcl-2 [K02161]

[Compounds on the reference map, across all species]
ATP; Hydrogen peroxide; Calcium cation; N-Acylsphingosine; Arachidonate; Magnesium cation; Sphingosine; Sphingomyelin; N-Methyl-N'-nitro-N-nitrosoguanidine; Hydroxyl radical

[Related pathways]
- Alanine, aspartate and glutamate metabolism; Apoptosis
